Pathway: Virion - Hepatitis viruses - Dipodomys merriami (Merriam's kangaroo rat)
KEGG pathway dmer03272
Organism: Dipodomys merriami (Merriam's kangaroo rat) (Eukaryotes > Animals > Mammals > Rodents)
The steps and any description are KEGG's general ones. This genome's genes are matched to them by orthology.
Only part of this genome's gene assignments is listed here.
Class: Genetic Information Processing > Information processing in viruses

Genes
Dpp4 (138826705): dipeptidyl-peptidase 4 [K01278; EC 3.4.14.5]
Egfr (138809444): epidermal growth factor receptor [K04361; EC 2.7.10.1]
138803276: claudin [K06087]
Cldn11 (138806490): claudin [K06087]
Cldn5 (138808303): claudin [K06087]
Cldn12 (138809658): claudin [K06087]
Cldn7 (138813255): claudin [K06087]
Cldn10 (138814020): claudin [K06087]
138814486: claudin [K06087]
138814487: claudin [K06087]
Cldn20 (138819280): claudin [K06087]
138823044: claudin [K06087]
Cldn22 (138823119): claudin [K06087]
Cldn23 (138823206): claudin [K06087]
Cldn18 (138823566): claudin [K06087]
Cldn19 (138823602): claudin [K06087]
Cldn34 (138823767): claudin [K06087]
138825474: claudin [K06087]
138825475: claudin [K06087]
Cldn16 (138831643): claudin [K06087]
Cldn17 (138831746): claudin [K06087]
Cldn14 (138831789): claudin [K06087]
Cldn1 (138832224): claudin [K06087]
Cldn8 (138832476): claudin [K06087]
Cldn3 (138836887): claudin [K06087]
Cldn4 (138836888): claudin [K06087]
Cldn25 (138838735): claudin [K06087]
Cldn2 (138840147): claudin [K06087]
Ocln (138832978): occludin [K06088]
Hspg2 (138838334): basement membrane-specific heparan sulfate proteoglycan core protein [K06255]
Cd9 (138815606): CD9 antigen [K06460]
Cd63 (138841642): CD63 antigen [K06497]
Cd81 (138818683): CD81 antigen [K06508]
Epcam (138829262): epithelial cell adhesion molecule [K06737]
Tsg101 (138834064): ESCRT-I complex subunit TSG101 [K12183]
138807051: vacuolar protein sorting-associated protein 4A [K12196]
Vps4a (138815362): (RefSeq) vacuolar protein sorting-associated protein 4A [K12196]
Vps4b (138831942): (RefSeq) vacuolar protein sorting-associated protein 4B [K12196]
Chmp1a (138803767): charged multivesicular body protein 1 [K12197]
Chmp1b (138832141): charged multivesicular body protein 1 [K12197]
Pdcd6ip (138816633): programmed cell death 6-interacting protein [K12200]
Ldlr (138813796): low-density lipoprotein receptor [K12473]
Scarb1 (138828756): scavenger receptor class B, member 1 [K13885]
Slc10a1 (138832949): (RefSeq) hepatic sodium/bile acid cotransporter [K14341]
Chmp7 (138823369): charged multivesicular body protein 7 [K15053]
Ist1 (138829730): vacuolar protein sorting-associated protein IST1 [K19476]
Tgoln2 (138804689): trans-Golgi network integral membrane protein [K27870]
